Heme O biosynthesis in Enterovibrio norvegicus FF-454

Class: Porphyrin-containing compound metabolism. Proteins placed by automatic annotation (unreviewed entries).

Sub-pathway: heme O from protoheme
Step 1 of 1: heme o synthase (EC 2.5.1.141). Genes: cyoE (A1OK_00115, A0A1E5CFW6)
  heme b + (2E,6E)-farnesyl diphosphate + H2O = Fe(II)-heme o + diphosphate [RHEA:28070]
